ATP-dependent chromatin remodeling - Chrysemys picta (western painted turtle)
KEGG pathway cpic03082
Organism: Chrysemys picta (western painted turtle) (Eukaryotes > Animals > Reptiles > Testudines)
The steps and any description are KEGG's general ones. This genome's genes are matched to them by orthology.
Class: Genetic Information Processing > Chromosome

## Genes
* POLE3 (101934894): DNA polymerase epsilon subunit 3 isoform X1 [K02326; EC 2.7.7.7]
* RUVBL1 (101938355): ruvB-like 1 [K04499; EC 5.6.2.4]
* UCHL5 (101949874): ubiquitin carboxyl-terminal hydrolase L5 [K05610; EC 3.4.19.12]
* ACTL8 (101931728): actin-like protein 8 isoform X1 [K05692]
* ACTG1 (101940236): actin, cytoplasmic 2 [K05692]
* 101940460: actin, cytoplasmic type 5-like [K05692]
* ACTB (101941176): actin, cytoplasmic 1 [K05692]
* 101948091: actin, cytoplasmic type 5 [K05692]
* ACTBL2 (101953083): LOW QUALITY PROTEIN: beta-actin-like protein 2 [K05692]
* HDAC1 (101943126): histone deacetylase 1 [K06067; EC 3.5.1.98]
* HDAC2 (101948365): histone deacetylase 2 isoform X2 [K06067; EC 3.5.1.98]
* TRRAP (101945682): transformation/transcription domain-associated protein isoform X1 [K08874]
* YY1 (101934371): transcriptional repressor protein YY1 isoform X1 [K09201]
* RBBP4 (101933813): histone-binding protein RBBP4 isoform X3 [K10752]
* 101930826: histone H2A type 2-C-like [K11251]
* 101931070: core histone macro-H2A.1 isoform X1 [K11251]
* 101931121: histone H2A-like [K11251]
* 101931888: histone H2A.Z [K11251]
* 101934193: histone H2A.J [K11251]
* 101934633: histone H2A-beta, sperm-like [K11251]
* 101935518: histone H2A type 2-B [K11251]
* 101935872: histone H2A.J [K11251]
* 101936573: histone H2A.J [K11251]
* 101937784: histone H2A-beta, sperm-like [K11251]
* 101939050: histone H2A type 2-C [K11251]
* 101939573: histone H2A.V [K11251]
* 101939874: histone H2A.J-like [K11251]
* 101940972: histone H2A.J [K11251]
* 101943156: histone H2A.J [K11251]
* 101945609: histone H2A type 2-C-like [K11251]
* 101948391: histone H2A, sperm-like [K11251]
* 101950318: histone H2A [K11251]
* 101951171: core histone macro-H2A.2 isoform X4 [K11251]
* 101951500: histone H2A.J-like [K11251]
* 101952034: histone H2A.J-like [K11251]
* 101953119: histone H2A type 2-C [K11251]
* 101953696: histone H2A.J-like [K11251]
* 103306865: histone H2A-beta, sperm-like [K11251]
* 122172730: late histone H2A.2.2-like [K11251]
* 122172963: histone H2A-beta, sperm-like [K11251]
* 122174852: late histone H2A.1-like [K11251]
* KAT5 (101932006): histone acetyltransferase KAT5 isoform X3 [K11304; EC 2.3.1.48]
* ING3 (101931049): inhibitor of growth protein 3 isoform X1 [K11319]
* 101937205: E1A-binding protein p400-like isoform X1 [K11320; EC 5.6.2.-]
* EP400 (101949071): E1A-binding protein p400 isoform X5 [K11320; EC 5.6.2.-]
* BRD8 (101941420): bromodomain-containing protein 8 isoform X3 [K11321]
* 101952271: bromodomain-containing protein 8-like [K11321]
* EPC2 (101936360): enhancer of polycomb homolog 2 isoform X1 [K11322]
* EPC1 (101947386): enhancer of polycomb homolog 1 isoform X1 [K11322]
* DMAP1 (101946158): DNA methyltransferase 1-associated protein 1 [K11324]
* RUVBL2 (101948640): ruvB-like 2 [K11338; EC 5.6.2.3]
* MORF4L1 (101939743): mortality factor 4-like protein 1 isoform X2 [K11339]
* ACTL6A (101937401): actin-like protein 6A [K11340]
* YEATS4 (101940767): YEATS domain-containing protein 4 isoform X1 [K11341]
* MRGBP (101946518): MRG/MORF4L-binding protein [K11343]
* MEAF6 (101940475): chromatin modification-related protein MEAF6 isoform X1 [K11344]
* MBD2 (101935827): methyl-CpG-binding domain protein 2 [K11590]
* MBD3 (101940061): methyl-CpG-binding domain protein 3 isoform X1 [K11591]
* CHD3 (101932813): chromodomain-helicase-DNA-binding protein 3 isoform X7 [K11642; EC 5.6.2.-]
* CHD4 (101936078): chromodomain-helicase-DNA-binding protein 4 isoform X3 [K11643; EC 5.6.2.-]
* SMARCA4 (101932995): transcription activator BRG1 isoform X1 [K11647; EC 5.6.2.-]
* SMARCA2 (101945389): probable global transcription activator SNF2L2 isoform X1 [K11647; EC 5.6.2.-]
* SMARCB1 (101932314): SWI/SNF-related matrix-associated actin-dependent regulator of chromatin subfamily B member 1 [K11648]
* SMARCC1 (101938549): SWI/SNF complex subunit SMARCC1-like [K11649]
* SMARCC2 (101943074): SWI/SNF complex subunit SMARCC2 isoform X2 [K11649]
* SMARCD1 (101938147): LOW QUALITY PROTEIN: SWI/SNF-related matrix-associated actin-dependent regulator of chromatin subfamily D member 1 [K11650]
* SMARCD2 (101940353): LOW QUALITY PROTEIN: SWI/SNF-related matrix-associated actin-dependent regulator of chromatin subfamily D member 2 [K11650]
* SMARCD3 (101948751): SWI/SNF-related matrix-associated actin-dependent regulator of chromatin subfamily D member 3 isoform X1 [K11650]
* SMARCE1 (101947407): SWI/SNF-related matrix-associated actin-dependent regulator of chromatin subfamily E member 1 isoform X2 [K11651]
* ARID1B (101942753): AT-rich interactive domain-containing protein 1B isoform X8 [K11653]
* ARID1A (101948225): LOW QUALITY PROTEIN: AT-rich interactive domain-containing protein 1A [K11653]
* SMARCA5 (101946718): SWI/SNF-related matrix-associated actin-dependent regulator of chromatin subfamily A member 5 [K11654; EC 5.6.2.-]
* BAZ1A (101947548): bromodomain adjacent to zinc finger domain protein 1A isoform X1 [K11655]
* CHRAC1 (101942011): chromatin accessibility complex protein 1 [K11656]
* RSF1 (101937170): remodeling and spacing factor 1 isoform X1 [K11657]
* BAZ1B (101933153): tyrosine-protein kinase BAZ1B [K11658]
* RBBP7 (101939999): histone-binding protein RBBP7 [K11659]
* MTA1 (101937218): metastasis-associated protein MTA1 isoform X1 [K11660]
* MTA2 (101939246): metastasis-associated protein MTA2 isoform X1 [K11660]
* MTA3 (101947416): metastasis-associated protein MTA3 isoform X1 [K11660]
* SRCAP (101931964): helicase SRCAP isoform X2 [K11661; EC 5.6.2.-]
* ACTR6 (101945685): actin-related protein 6 [K11662]
* ZNHIT1 (101944359): zinc finger HIT domain-containing protein 1 [K11663]
* VPS72 (101941107): vacuolar protein sorting-associated protein 72 homolog [K11664]
* INO80 (101948444): chromatin-remodeling ATPase INO80 isoform X1 [K11665; EC 5.6.2.-]
* INO80B (101933623): INO80 complex subunit B [K11666]
* INO80C (101944828): INO80 complex subunit C isoform X1 [K11667]
* INO80D (101934455): INO80 complex subunit D [K11668]
* INO80E (101946110): INO80 complex subunit E [K11669]
* TFPT (101944706): LOW QUALITY PROTEIN: TCF3 fusion partner [K11670]
* NFRKB (101949437): nuclear factor related to kappa-B-binding protein isoform X1 [K11671]
* ACTR5 (101937921): actin-related protein 5 isoform X1 [K11672]
* ACTR8 (101953137): actin-related protein 8 isoform X2 [K11673]
* MCRS1 (101937320): microspherule protein 1 [K11674]
* BRD7 (101949546): bromodomain-containing protein 7 isoform X1 [K11723]
* SMARCA1 (101935636): probable global transcription activator SNF2L1 [K11727; EC 5.6.2.-]
* BPTF (101947062): nucleosome-remodeling factor subunit BPTF [K11728]
* PBRM1 (101945425): LOW QUALITY PROTEIN: protein polybromo-1 [K11757]
* ARID2 (101934899): AT-rich interactive domain-containing protein 2 [K11765]
* DPF2 (101931815): zinc finger protein ubi-d4 isoform X6 [K13196]
* BAZ2A (101939887): LOW QUALITY PROTEIN: bromodomain adjacent to zinc finger domain protein 2A [K15224]
* SS18 (101935059): protein SSXT isoform X1 [K15623]
* SS18L1 (101952868): calcium-responsive transactivator [K15623]
* BRD9 (101934418): bromodomain-containing protein 9 isoform X2 [K22184]
* PHF10 (101932079): PHD finger protein 10 isoform X1 [K22197]
* DPF3 (101949880): zinc finger protein DPF3 isoform X1 [K22198]
* DPF1 (101949944): zinc finger protein neuro-d4 [K22198]
* GATAD2B (101942954): transcriptional repressor p66-beta isoform X1 [K23194]
* GATAD2A (101952867): transcriptional repressor p66-alpha isoform X2 [K23194]
* PHF6 (101942132): PHD finger protein 6 isoform X2 [K23310]
* BCL7A (101936366): B-cell CLL/lymphoma 7 protein family member A isoform X1 [K25605]
* BCL7B (101936729): B-cell CLL/lymphoma 7 protein family member B [K25605]
* BCL7C (112058860): B-cell CLL/lymphoma 7 protein family member C [K25605]
* BICRA (101935613): BRD4-interacting chromatin-remodeling complex-associated protein isoform X1 [K25612]
* BICRAL (101943400): BRD4-interacting chromatin-remodeling complex-associated protein-like [K25613]
* 101934482: cat eye syndrome critical region protein 2 [K25830]
* BAZ2B (101953872): LOW QUALITY PROTEIN: bromodomain adjacent to zinc finger domain protein 2B [K26167]
* CDK2AP1 (101930838): cyclin-dependent kinase 2-associated protein 1 isoform X1 [K26454]
* CDK2AP2 (101950279): cyclin-dependent kinase 2-associated protein 2 isoform X3 [K26455]
